Glycerophospholipid metabolism in gamma proteobacterium HTCC2207

Class: Membrane lipid metabolism. Proteins placed by automatic annotation (unreviewed entries).

Member: glycerol-3-phosphate dehydrogenase [NAD(P)(+)] (EC 1.1.1.94); glycerol-3-phosphate dehydrogenase (NAD(+)) (EC 1.1.1.8). Genes: gpsA (GB2207_02447, Q1YT60)
  sn-glycerol 3-phosphate + NAD(+) = dihydroxyacetone phosphate + NADH + H(+) [RHEA:11092]
  sn-glycerol 3-phosphate + NADP(+) = dihydroxyacetone phosphate + NADPH + H(+) [RHEA:11096]
